Organism: Homo sapiens

Predicted complexes listed under this subunit:
[this subunit], ENTR1, WASHC2C [hu.MAP]
[this subunit], VPS26B, ANKRD27, WASHC2C [hu.MAP]
[this subunit], HSPA4L, NUP188, RUFY1 [Havugimana2012]
[this subunit], VPS26B, FKBP15, TBC1D5, ANKRD27, WASHC2C [hu.MAP]
[this subunit], VPS26B, WASHC2A, TBC1D5, ENTR1, WASHC2C [hu.MAP2]

Subunit: VPS26A